GMP biosynthesis in Loxodonta africana

Class: Purine metabolism. Proteins placed by automatic annotation (unreviewed entries).

Other members. Genes: GMPS (G3T902)
